Organism: Elizabethkingia bruuniana. Proteins placed by automatic annotation (unreviewed entries).

Sub-pathway: D-fructose 6-phosphate from N-acetylneuraminate
Step 5 of 5: glucosamine-6-phosphate deaminase (EC 3.5.99.6). Genes: nagB (I6H88_07290, A0A7T7V258)
  alpha-D-glucosamine 6-phosphate + H2O = beta-D-fructose 6-phosphate + NH4(+) [RHEA:12172]

Pathway: N-acetylneuraminate degradation (amino-sugar metabolism) in Elizabethkingia bruuniana.
